IMP biosynthesis via de novo pathway in Lupinus angustifolius

Class: Purine metabolism. Proteins placed by automatic annotation (unreviewed entries).

Sub-pathway: N(1)-(5-phospho-D-ribosyl)glycinamide from 5-phospho-alpha-D-ribose 1-diphosphate
Step 1 of 2: amidophosphoribosyltransferase (EC 2.4.2.14). Genes: TanjilG_23446 (A0A4P1R9J5), TanjilG_03419 (A0A4P1RE24)
  5-phospho-beta-D-ribosylamine + L-glutamate + diphosphate = 5-phospho-alpha-D-ribose 1-diphosphate + L-glutamine + H2O [RHEA:14905]
Step 2 of 2: phosphoribosylamine--glycine ligase (EC 6.3.4.13). Genes: TanjilG_06337 (A0A1J7HLA2)
  5-phospho-beta-D-ribosylamine + glycine + ATP = N(1)-(5-phospho-beta-D-ribosyl)glycinamide + ADP + phosphate + H(+) [RHEA:17453]

Sub-pathway: N(2)-formyl-N(1)-(5-phospho-D-ribosyl)glycinamide from N(1)-(5-phospho-D-ribosyl)glycinamide (10-formyl THF route)
Step 1 of 1: phosphoribosylglycinamide formyltransferase 1 (EC 2.1.2.2). Genes: TanjilG_20568 (A0A1J7GRW3)
  N(1)-(5-phospho-beta-D-ribosyl)glycinamide + (6R)-10-formyltetrahydrofolate = N(2)-formyl-N(1)-(5-phospho-beta-D-ribosyl)glycinamide + (6S)-5,6,7,8-tetrahydrofolate + H(+) [RHEA:15053]

Sub-pathway: 5-amino-1-(5-phospho-D-ribosyl)imidazole from N(2)-formyl-N(1)-(5-phospho-D-ribosyl)glycinamide
Step 1 of 2: phosphoribosylformylglycinamidine synthase (EC 6.3.5.3). Genes: TanjilG_23849 (A0A4P1QV67), TanjilG_21322 (A0A4P1RN36)
  N(2)-formyl-N(1)-(5-phospho-beta-D-ribosyl)glycinamide + L-glutamine + ATP + H2O = 2-formamido-N(1)-(5-O-phospho-beta-D-ribosyl)acetamidine + L-glutamate + ADP + phosphate + H(+) [RHEA:17129]
Step 2 of 2: phosphoribosylformylglycinamidine cyclo-ligase (EC 6.3.3.1). Genes: TanjilG_25822 (A0A1J7G9H9), TanjilG_25958 (A0A4P1QZ32)
  2-formamido-N(1)-(5-O-phospho-beta-D-ribosyl)acetamidine + ATP = 5-amino-1-(5-phospho-beta-D-ribosyl)imidazole + ADP + phosphate + H(+) [RHEA:23032]

Sub-pathway: 5-amino-1-(5-phospho-D-ribosyl)imidazole-4-carboxylate from 5-amino-1-(5-phospho-D-ribosyl)imidazole (carboxylase route)
Step 1 of 1: phosphoribosylaminoimidazole carboxylase (EC 4.1.1.21). Genes: TanjilG_10131 (A0A1J7H341), TanjilG_31700 (A0A4P1RLQ7)
  5-amino-1-(5-phospho-D-ribosyl)imidazole-4-carboxylate + H(+) = 5-amino-1-(5-phospho-beta-D-ribosyl)imidazole + CO2 [RHEA:10792]

Sub-pathway: 5-amino-1-(5-phospho-D-ribosyl)imidazole-4-carboxamide from 5-amino-1-(5-phospho-D-ribosyl)imidazole-4-carboxylate
Step 1 of 2: phosphoribosylaminoimidazolesuccinocarboxamide synthase (EC 6.3.2.6). Genes: TanjilG_12867 (A0A1J7HJL2)
  5-amino-1-(5-phospho-D-ribosyl)imidazole-4-carboxylate + L-aspartate + ATP = (2S)-2-[5-amino-1-(5-phospho-beta-D-ribosyl)imidazole-4-carboxamido]succinate + ADP + phosphate + 2 H(+) [RHEA:22628]

Not placed at a step:
Other members. Genes: TanjilG_18609 (A0A1J7GK01), TanjilG_32490 (A0A4P1R7T3)
